S-adenosyl-L-methionine biosynthesis

Organism: Theobroma cacao
Source: CocoaCyc enzyme list, placed on PMN pathways by enzyme name (computationally predicted pathway/genome database)

Identifier: SAM-PWY
Synonyms: S-adenosylmethionine biosynthesis
Pathway class: S-adenosyl-L-methionine Biosynthesis
Part of: L-methionine salvage cycle I (bacteria and plants); L-methionine salvage cycle II (plants)
Linked pathways: L-methionine -> L-methionine biosynthesis I
Evidence in the reference record: experimental

Summary (from the reference record of this pathway):
The biosynthesis of S-adenosylmethionine (SAM), an important methyl donor, is from methionine. The condensation of methionine and ATP results in a positively charged and thus active sulfonium ion in SAM, and consequently the bounded methyl group can be easily transferred to methyl acceptors.

Reaction steps:
1. ATP + L-methionine + H2O => S-adenosyl-L-methionine + phosphate + diphosphate (EC 2.5.1.6; S-ADENMETSYN-RXN)
   enzyme: methionine adenosyltransferase, encoded by Thecc.05G328200, Thecc.01G322800, Thecc.05G068700, Thecc.04G311300

Genes (4): Thecc.05G328200, Thecc.01G322800, Thecc.05G068700, Thecc.04G311300
